Organism: Daucus carota
Source: MapMan bin assignment (PLAZA 5.0)

CTDK-I protein kinase complex (5):
DCAR_014217, DCAR_014220, DCAR_015197, DCAR_019166, DCAR_027661

Group-I phosphatase (4):
DCAR_003935, DCAR_015430, DCAR_028109, DCAR_028839

Group-III phosphatase (1):
DCAR_007910

MapMan bin: RNA biosynthesis > RNA polymerase II-dependent transcription > RNA polymerase-II phosphorylation/dephosphorylation
Identifier: 15.3.2
Parent bin: RNA biosynthesis > RNA polymerase II-dependent transcription
Child terms with annotated genes: RNA biosynthesis > RNA polymerase II-dependent transcription > RNA polymerase-II phosphorylation/dephosphorylation > CTDK-I protein kinase complex (5); RNA biosynthesis > RNA polymerase II-dependent transcription > RNA polymerase-II phosphorylation/dephosphorylation > group-I phosphatase (4); RNA biosynthesis > RNA polymerase II-dependent transcription > RNA polymerase-II phosphorylation/dephosphorylation > group-III phosphatase (1)
